Chlorophyll a biosynthesis I

Organism: Vigna radiata
Source: Plant Reactome R-VRA-1119412

Inferred computationally, by protein orthology, from the curated rice pathway; names of forms and residue numbers follow that pathway's proteins.

Part of: Cofactor biosyntheses

Steps:

Step 1: chlorophyllide a+phytyl-PP->chlorophyll a+diphosphate
Equation: chlorophyllide a + phytyl-PP -> chlorophyll a + PPi
Location: plastid stroma
Catalyst: LOC106758601, chlorophyll synthetase activity (EC 2.5.1.62)
Where:
  phytyl-PP = (E)-3,7,11,15-tetramethylhexadec-2-en-1-yl diphosphate

Participating genes (1): LOC106758601